Organism: Devosia crocina. Proteins placed by automatic annotation (unreviewed entries).

Member: ureidoglycolate lyase (EC 4.3.2.3). Genes: allA (SAMN05216456_0764, A0A1I7N4A6)
  (S)-ureidoglycolate = urea + glyoxylate [RHEA:11304]

Pathway: (S)-allantoin degradation (nitrogen metabolism) in Devosia crocina.
